Phenylalanine metabolism - Rhodococcus ruber
KEGG pathway rrz00360
Organism: Rhodococcus ruber (Prokaryotes > Bacteria > Actinomycetota > Rhodococcus)
Genes are placed on KEGG's reference pathway by orthology. The organism may not use every step.
Class: Metabolism > Amino acid metabolism

## Trans-cinnamate degradation, trans-cinnamate => acetyl-CoA (module M00545, partly present)
1. trans-Cinnamate => cis-3-(3-Carboxyethenyl)-3,5-cyclohexadiene-1,2-diol. trans-Cinnamate + Oxygen + NADH + H+ <=> cis-3-(3-Carboxyethenyl)-3,5-cyclohexadiene-1,2-diol + NAD+ (R06783, EC 1.14.12.19). Catalysed by 3-phenylpropionate/trans-cinnamate dioxygenase ferredoxin reductase component: CS378_00620, CS378_10850, CS378_10890, CS378_12270, CS378_14180, CS378_24165; 3-phenylpropionate/trans-cinnamate dioxygenase subunit alpha: CS378_24180; 3-phenylpropionate/trans-cinnamate dioxygenase ferredoxin component: CS378_24190.
2. cis-3-(3-Carboxyethenyl)-3,5-cyclohexadiene-1,2-diol => trans-2,3-Dihydroxycinnamate. Reaction R06785. No gene is listed for this step.
3. From the substrate of step 1: trans-Cinnamate => trans-3-Hydroxycinnamate. Reaction R06781. No gene is listed for this step.
4. trans-3-Hydroxycinnamate => trans-2,3-Dihydroxycinnamate. trans-3-Hydroxycinnamate + Oxygen + NADH + H+ <=> trans-2,3-Dihydroxycinnamate + H2O + NAD+ (R06787, EC 1.14.13.127). Catalysed by 3-(3-hydroxy-phenyl)propionate hydroxylase: CS378_23915, CS378_24145.
5. trans-2,3-Dihydroxycinnamate => 2-Hydroxy-6-ketononatrienedioate. Reaction R06788. No gene is listed for this step.
6. 2-Hydroxy-6-ketononatrienedioate => 2-Hydroxy-2,4-pentadienoate. Reaction R06789. No gene is listed for this step.
7. 2-Hydroxy-2,4-pentadienoate => 4-Hydroxy-2-oxopentanoate. 2-Hydroxy-2,4-pentadienoate + H2O <=> 4-Hydroxy-2-oxopentanoate (R02601, EC 4.2.1.80). Catalysed by 2-keto-4-pentenoate hydratase: CS378_11845, CS378_19550, CS378_23115, CS378_24210.
8. 4-Hydroxy-2-oxopentanoate => Acetaldehyde. Acetaldehyde + Pyruvate <=> 4-Hydroxy-2-oxopentanoate (R00750, EC 4.1.3.39). Catalysed by 4-hydroxy 2-oxovalerate aldolase: dmpG (CS378_11835), dmpG (CS378_19560), dmpG (CS378_23185), dmpG (CS378_24200).
9. Acetaldehyde <=> Acetyl-CoA. Acetaldehyde + CoA + NAD+ <=> Acetyl-CoA + NADH + H+ (R00228, EC 1.2.1.10). Catalysed by acetaldehyde dehydrogenase: CS378_11840, CS378_19555, CS378_23190, CS378_24205.

## Further reactions
  2-(1,2-Epoxy-1,2-dihydrophenyl)acetyl-CoA <=> 2-Oxepin-2(3H)-ylideneacetyl-CoA (R09837, EC 5.3.3.18). Catalysed by 2-(1,2-epoxy-1,2-dihydrophenyl)acetyl-CoA isomerase: CS378_00950.
  3-Oxo-5,6-dehydrosuberyl-CoA => 5-Carboxy-2-pentenoyl-CoA. 3-Oxo-5,6-dehydrosuberyl-CoA + CoA <=> 5-Carboxy-2-pentenoyl-CoA + Acetyl-CoA (R09839, EC 2.3.1.223). Catalysed by 2-(1,2-epoxy-1,2-dihydrophenyl)acetyl-CoA isomerase: CS378_00950.
  5-Carboxy-2-pentenoyl-CoA => (3S)-3-Hydroxyadipyl-CoA. 5-Carboxy-2-pentenoyl-CoA + H2O <=> (3S)-3-Hydroxyadipyl-CoA (R06942, EC 4.2.1.17). Catalysed by enoyl-CoA hydratase: CS378_06125, CS378_25015.
  (3S)-3-Hydroxyadipyl-CoA => 3-Oxoadipyl-CoA. (3S)-3-Hydroxyadipyl-CoA + NAD+ <=> 3-Oxoadipyl-CoA + NADH + H+ (R06941, EC 1.1.1.157, 1.1.1.35). Catalysed by 3-hydroxyacyl-CoA dehydrogenase: CS378_13420; 3-hydroxybutyryl-CoA dehydrogenase: CS378_09245, CS378_13135, CS378_13420.
  3-(3-Hydroxyphenyl)propanoic acid => 3-(2,3-Dihydroxyphenyl)propanoate. 3-(3-Hydroxyphenyl)propanoic acid + Oxygen + NADH + H+ <=> 3-(2,3-Dihydroxyphenyl)propanoate + H2O + NAD+ (R06786, EC 1.14.13.127). Catalysed by 3-(3-hydroxy-phenyl)propionate hydroxylase: CS378_23915, CS378_24145.
  Phenylpropanoate => cis-3-(Carboxy-ethyl)-3,5-cyclo-hexadiene-1,2-diol. Phenylpropanoate + Oxygen + NADH + H+ <=> cis-3-(Carboxy-ethyl)-3,5-cyclo-hexadiene-1,2-diol + NAD+ (R06782, EC 1.14.12.19). Catalysed by 3-phenylpropionate/trans-cinnamate dioxygenase ferredoxin reductase component: CS378_00620, CS378_10850, CS378_10890, CS378_12270, CS378_14180, CS378_24165; 3-phenylpropionate/trans-cinnamate dioxygenase subunit alpha: CS378_24180; 3-phenylpropionate/trans-cinnamate dioxygenase ferredoxin component: CS378_24190.
  Phenylpyruvate <=> L-Phenylalanine. L-Phenylalanine + 2-Oxoglutarate <=> Phenylpyruvate + L-Glutamate (R00694, EC 2.6.1.9). Catalysed by histidinol-phosphate aminotransferase: CS378_04610, hisC (CS378_17880).
  D-Phenylalanine => Phenylpyruvate. D-Phenylalanine + H2O + Quinone <=> Phenylpyruvate + Ammonia + Hydroquinone (R01374, EC 1.4.5.1). Catalysed by D-amino-acid dehydrogenase: CS378_09420.
  Phenylpyruvate => 2-Hydroxyphenylacetate. Phenylpyruvate + Oxygen <=> 2-Hydroxyphenylacetate + CO2 (R01372, EC 1.13.11.27). Catalysed by 4-hydroxyphenylpyruvate dioxygenase: hppD (CS378_13655).
  Phenylacetaldehyde <=> Phenylacetic acid. Phenylacetaldehyde + NAD+ + H2O <=> Phenylacetic acid + NADH + H+ (R02536, EC 1.2.1.39). Catalysed by phenylacetaldehyde dehydrogenase: CS378_07900.
  2-Phenylacetamide => Phenylacetic acid. 2-Phenylacetamide + H2O <=> Phenylacetic acid + Ammonia (R02540, EC 3.5.1.4). Catalysed by amidase: CS378_05645, CS378_06090, amiE (CS378_14095), CS378_18250.
  L-Phenylalanine => 2-Phenylacetamide. L-Phenylalanine + Oxygen <=> 2-Phenylacetamide + CO2 (R00698, EC 1.11.1.21). Catalysed by catalase-peroxidase: katG (CS378_15960).
  Phenethylamine <=> Phenylacetaldehyde. Phenethylamine + Oxygen + H2O <=> Phenylacetaldehyde + Ammonia + Hydrogen peroxide (R02613, EC 1.4.3.21). Catalysed by primary-amine oxidase: CS378_18280.
  Phenylethyl alcohol <=> Phenylacetaldehyde. Phenylethyl alcohol + NAD+ <=> Phenylacetaldehyde + NADH + H+ (R02611, EC 1.1.1.90). Catalysed by aryl-alcohol dehydrogenase: CS378_10855.
